L-methionine biosynthesis via de novo pathway in Rubritalea profundi

Class: Amino-acid biosynthesis. Proteins placed by automatic annotation (unreviewed entries).

Sub-pathway: L-homoserine from L-aspartate
Step 1 of 3: aspartate kinase (EC 2.7.2.4). Genes: BSZ32_03065 (A0A2S7TZB7)
  L-aspartate + ATP = 4-phospho-L-aspartate + ADP [RHEA:23776]
Step 2 of 3: aspartate-semialdehyde dehydrogenase (EC 1.2.1.11). Genes: asd (BSZ32_06045, A0A2S7U0S6)
  L-aspartate 4-semialdehyde + phosphate + NADP(+) = 4-phospho-L-aspartate + NADPH + H(+) [RHEA:24284]
Step 3 of 3: homoserine dehydrogenase (EC 1.1.1.3). Genes: BSZ32_02435 (A0A2S7TXH9)
  L-homoserine + NADP(+) = L-aspartate 4-semialdehyde + NADPH + H(+) [RHEA:15761]

Sub-pathway: L-methionine from L-homocysteine (MetH route)
Step 1 of 1: methionine synthase (EC 2.1.1.13). Genes: BSZ32_09595 (A0A2S7U150)
  (6S)-5-methyl-5,6,7,8-tetrahydrofolate + L-homocysteine = (6S)-5,6,7,8-tetrahydrofolate + L-methionine [RHEA:11172]

Sub-pathway: O-acetyl-L-homoserine from L-homoserine
Step 1 of 1: homoserine O-acetyltransferase (EC 2.3.1.31). Genes: metAA (BSZ32_12040, A0A2S7U2D3)
  L-homoserine + acetyl-CoA = O-acetyl-L-homoserine + CoA [RHEA:13701]
